Urea degradation in Roseateles puraquae

Class: Nitrogen metabolism. Proteins placed by automatic annotation (unreviewed entries).

Sub-pathway: CO(2) and NH(3) from urea (urease route)
Step 1 of 1: urease (EC 3.5.1.5). Genes: ureC (CDO81_12030, A0A254N7D3), ureA (CDO81_12045, A0A254N8P3), ureB (CDO81_12035, A0A254NAR3)
  urea + 2 H2O + H(+) = hydrogencarbonate + 2 NH4(+) [RHEA:20557]
